Pyrimidine catabolism in Shigella sonnei 3226 85
Subsystem of AGORA2 Shigella sonnei 3226 85, a genome-scale metabolic model of Shigella sonnei 3226 85, version 2.01. It holds 9 reactions and 5 genes.

- dUMP + H2O → Deoxyuridine + phosphate in the cytosol. 5-Nucleotidase (dUMP) (EC 3.1.3.5, 3.1.3.89), encoded by Shigella_sonnei_3226_85__.RAST.CDS.914 or Shigella_sonnei_3226_85__.RAST.CDS.3847.
- H2O + UMP → phosphate + Uridine in the cytosol. 5-Nucleotidase (UMP) (EC 3.1.3.5), encoded by Shigella_sonnei_3226_85__.RAST.CDS.914.
- phosphate + Uridine ⇌ alpha-D-Ribose 1-phosphate + uracil in the cytosol. Pyrimidine-Nucleoside Phosphorylase (Uracil) (EC 2.4.2.2, 2.4.2.3), encoded by Shigella_sonnei_3226_85__.RAST.CDS.5091.
- dCMP + H2O → Deoxycytidine + phosphate in the cytosol. 5-Nucleotidase (dCMP) (EC 3.1.3.5, 3.1.3.89), encoded by Shigella_sonnei_3226_85__.RAST.CDS.914.
- Deoxycytidine + H2O + H+ → Deoxyuridine + Ammonium in the cytosol. Deoxycytidine Deaminase (EC 3.5.4.5), encoded by Shigella_sonnei_3226_85__.RAST.CDS.3017.
- CMP + H2O → Cytidine + phosphate in the cytosol. 5-Nucleotidase (CMP) (EC 3.1.3.5, 3.1.3.91), encoded by Shigella_sonnei_3226_85__.RAST.CDS.914.
- Cytidine + H2O + H+ → Ammonium + Uridine in the cytosol. Cytidine Deaminase (EC 3.5.4.5), encoded by Shigella_sonnei_3226_85__.RAST.CDS.3017.
- dTMP + H2O → phosphate + Thymidine in the cytosol. 5-Nucleotidase (dTMP) (EC 3.1.3.35, 3.1.3.5, 3.1.3.89), encoded by Shigella_sonnei_3226_85__.RAST.CDS.914.
- phosphate + Thymidine ⇌ 2-Deoxy-D-ribose 1-phosphate + Thymine in the cytosol. Thymidine Phosphorylase (EC 2.4.2.2, 2.4.2.4), encoded by Shigella_sonnei_3226_85__.RAST.CDS.336.